MapMan bin: RNA biosynthesis > RNA polymerase II-dependent transcription > transcription initiation > TFIIe basal transcription factor heterodimer > subunit beta
Species: Cenchrus purpureus
Database: MapMan bin assignment (PLAZA 5.0)
Identifier: 15.3.3.3.2
Parent bin: RNA biosynthesis > RNA polymerase II-dependent transcription > transcription initiation > TFIIe basal transcription factor heterodimer

Genes assigned to this bin (7):
GWHGAORA016911, GWHGAORA017902, GWHGAORA054741, GWHGAORA052537, GWHGAORA054730, GWHGAORA053168, GWHGAORA053157
